Transport, extracellular in Thermotoga caldifontis AZM44c09
Subsystem of EMBL GEMs Thermotoga caldifontis AZM44c09, a genome-scale metabolic model of Thermotoga caldifontis AZM44c09. It holds 27 reactions and 10 genes.
The model file names no subsystems; reactions are grouped by the subsystem or pathway that their identifiers have in BiGG, VMH, KEGG or MetaCyc, so a group may be only a fragment of its pathway.

1. Acetoacetate transport via proton symport (ACACt2)
   Acetoacetate [extracellular space] + H+ [extracellular space] <=> Acetoacetate [cytosol] + H+ [cytosol]
   Genes: WP_052463553.1

2. Acetaldehyde reversible transport (ACALDt)
   Acetaldehyde [extracellular space] <=> Acetaldehyde [cytosol]
   Genes: none (spontaneous)

3. Butyrate transport via proton symport, reversible (BUTt2r)
   Butyrate (n-C4:0) [extracellular space] + H+ [extracellular space] <=> Butyrate (n-C4:0) [cytosol] + H+ [cytosol]
   Genes: WP_052463553.1

4. Benzoate transport (diffusion) (BZt)
   Benzoate [extracellular space] <=> Benzoate [cytosol]
   Genes: none (spontaneous)

5. Choline transport via proton symport (CHLt2)
   Choline [extracellular space] + H+ [extracellular space] <=> Choline [cytosol] + H+ [cytosol]

6. CO2 transporter via diffusion (CO2t)
   CO2 [extracellular space] <=> CO2 [cytosol]
   Genes: none (spontaneous)

7. Deoxyribose transport via ABC system (DRIBabc)
   ATP [cytosol] + H2O [cytosol] + Deoxyribose [extracellular space] => ADP [cytosol] + H+ [cytosol] + Phosphate [cytosol] + Deoxyribose [cytosol]

8. L-fucose transport via proton symport (FUCt)
   L-Fucose [extracellular space] + H+ [extracellular space] <=> L-Fucose [cytosol] + H+ [cytosol]

9. Glycolate transport via proton symport, reversible (GLYCLTt2r)
   Glycolate [extracellular space] + H+ [extracellular space] <=> Glycolate [cytosol] + H+ [cytosol]

10. Glutathione transport (GTHRDt2)
   Reduced glutathione [extracellular space] => Reduced glutathione [cytosol]

11. Guanine reversible transport via proton symport (GUAt2r)
   Guanine [extracellular space] + H+ [extracellular space] => Guanine [cytosol] + H+ [cytosol]
   Genes: WP_041077102.1

12. H2O transport via diffusion (H2Ot)
   H2O [extracellular space] <=> H2O [cytosol]
   Genes: none (spontaneous)

13. H2St
   Hydrogen sulfide [extracellular space] <=> Hydrogen sulfide [cytosol]
   Genes: none (spontaneous)

14. Hypoxanthine reversible transport via proton symport (HXANt2r)
   H+ [extracellular space] + Hypoxanthine [extracellular space] => H+ [cytosol] + Hypoxanthine [cytosol]
   Genes: WP_041077102.1

15. Indole transport via proton symport, reversible (INDOLEt2r)
   H+ [extracellular space] + Indole [extracellular space] <=> H+ [cytosol] + Indole [cytosol]

16. Lactose transport via proton symport (LCTSt)
   H+ [extracellular space] + Lactose [extracellular space] <=> H+ [cytosol] + Lactose [cytosol]

17. L lactate reversible transport via proton symport (L_LACt2r)
   H+ [extracellular space] + L-Lactate [extracellular space] <=> H+ [cytosol] + L-Lactate [cytosol]
   Genes: WP_041077437.1

18. Maltotetraose transport via ABC system (MALTTTRabc), EC 3.6.3
   ATP [cytosol] + H2O [cytosol] + Maltotetraose [extracellular space] => ADP [cytosol] + H+ [cytosol] + Maltotetraose [cytosol] + Phosphate [cytosol]
   Genes: WP_041076277.1 and WP_041076279.1 and WP_082021632.1

19. Nicotinic acid transport (NACt)
   Nicotinate [extracellular space] => Nicotinate [cytosol]

20. Sodium proton antiporter  HNA is 11 (NAt3_1)
   Sodium [cytosol] + H+ [extracellular space] => H+ [cytosol] + Sodium [extracellular space]
   Genes: WP_041076043.1

21. Ammonia reversible transport (NH4t)
   Ammonium [extracellular space] <=> Ammonium [cytosol]
   Genes: none (spontaneous)

22. NMN permease (NMNP)
   NMN [extracellular space] => NMN [cytosol]

23. O2 transport  diffusion (O2t)
   O2 [extracellular space] <=> O2 [cytosol]
   Genes: none (spontaneous)

24. Phosphate reversible transport via symport (PIt2r)
   H+ [extracellular space] + Phosphate [extracellular space] <=> H+ [cytosol] + Phosphate [cytosol]
   Genes: WP_041077256.1 or WP_052463622.1

25. Pyridoxine transport via diffusion (PYDXNtr)
   Pyridoxine [extracellular space] <=> Pyridoxine [cytosol]

26. Spermidine transport out via proton antiport (SPMDt3)
   Spermidine [cytosol] + H+ [extracellular space] => H+ [cytosol] + Spermidine [extracellular space]

27. Uracil transport via facilated diffusion (URAt)
   Uracil [extracellular space] <=> Uracil [cytosol]
   Genes: WP_041076787.1

Genes: WP_052463553.1, WP_041077102.1, WP_041077437.1, WP_041076277.1, WP_041076279.1, WP_082021632.1, WP_041076043.1, WP_041077256.1, WP_052463622.1, WP_041076787.1